Threonine and Lysine Metabolism in Leucobacter celer subsp astrifaciens CBX151
Subsystem of EMBL GEMs Leucobacter celer subsp astrifaciens CBX151, a genome-scale metabolic model of Leucobacter celer subsp astrifaciens CBX151. It holds 14 reactions and 25 genes.
The model file names no subsystems; reactions are grouped by the subsystem or pathway that their identifiers have in BiGG, VMH, KEGG or MetaCyc, so a group may be only a fragment of its pathway.

- L-Aspartate + ATP ⇌ 4-Phospho-L-aspartate + ADP in the cytosol. Aspartate kinase (EC 2.7.2.4), encoded by WP_053384722.1.
- L-Aspartate 4-semialdehyde + Nicotinamide adenine dinucleotide phosphate + Phosphate ⇌ 4-Phospho-L-aspartate + H+ + Nicotinamide adenine dinucleotide phosphate - reduced in the cytosol. Aspartate-semialdehyde dehydrogenase (EC 1.2.1.11), encoded by WP_053384723.1.
- L-Allo-threonine + Nicotinamide adenine dinucleotide phosphate ⇌ L-2-Amino-3-oxobutanoate + H+ + Nicotinamide adenine dinucleotide phosphate - reduced in the cytosol. L-allo-threonine dehydrogenase (EC 1.1.1.381), encoded by WP_053382596.1 or WP_053382670.1.
- L-Homoserine + Nicotinamide adenine dinucleotide phosphate ⇌ L-Aspartate 4-semialdehyde + H+ + Nicotinamide adenine dinucleotide phosphate - reduced in the cytosol. Homoserine dehydrogenase (NADPH) (EC 1.1.1.3), encoded by WP_053384476.1.
- L-Aspartate 4-semialdehyde + Pyruvate → 2,3-Dihydrodipicolinate + H+ + 2 H2O in the cytosol. Dihydrodipicolinate synthase, encoded by WP_053382474.1 or WP_053383605.1 or WP_053385179.1.
- 2,3-Dihydrodipicolinate + H+ + Nicotinamide adenine dinucleotide phosphate - reduced → Nicotinamide adenine dinucleotide phosphate + 2,3,4,5-Tetrahydrodipicolinate in the cytosol. Dihydrodipicolinate reductase (NADPH) (EC 1.3.1.26), encoded by WP_053383609.1 or WP_083451397.1.
- H2O + Succinyl-CoA + 2,3,4,5-Tetrahydrodipicolinate → Coenzyme A + N-Succinyl-2-L-amino-6-oxoheptanedioate in the cytosol. Tetrahydrodipicolinate succinylase (EC 2.3.1.117), encoded by WP_053383521.1.
- 2-Oxoglutarate + N-Succinyl-LL-2,6-diaminoheptanedioate ⇌ L-Glutamate + N-Succinyl-2-L-amino-6-oxoheptanedioate in the cytosol. Succinyldiaminopimelate transaminase (EC 2.6.1.17), encoded by WP_053383524.1 or WP_053385209.1.
- ATP + L-Homoserine → ADP + H+ + O-Phospho-L-homoserine in the cytosol. Homoserine kinase (EC 2.7.1.39), encoded by WP_053384579.1.
- H2O + O-Phospho-L-homoserine → Phosphate + L-Threonine in the cytosol. Threonine synthase (EC 4.2.3.1), encoded by WP_053385416.1.
- H2O + N-Succinyl-LL-2,6-diaminoheptanedioate → LL-2,6-Diaminoheptanedioate + Succinate in the cytosol. Succinyl-diaminopimelate desuccinylase (EC 3.5.1.18), encoded by WP_053383398.1 or WP_053383520.1 or WP_053384932.1 or WP_075200899.1.
- LL-2,6-Diaminoheptanedioate ⇌ Meso-2,6-Diaminoheptanedioate in the cytosol. Diaminopimelate epimerase (EC 5.1.1.7), encoded by WP_053383591.1.
- Meso-2,6-Diaminoheptanedioate + H+ → CO2 + L-Lysine in the cytosol. Diaminopimelate decarboxylase (EC 4.1.1.20), encoded by WP_053384286.1 or WP_053384475.1 or WP_053385218.1.
- H+ + L-Lysine → 1,5-Diaminopentane + CO2 in the cytosol. Lysine decarboxylase (EC 4.1.1.18), encoded by WP_075200894.1 or WP_083451821.1.